Nitrogen metabolism in Vanilla planifolia

Class: Energy metabolism. Proteins placed by automatic annotation (unreviewed entries).

Member: glutamate synthase (NADH) (EC 1.4.1.14). Genes: HPP92_008165 (A0A835V6K3)
  2 L-glutamate + NAD(+) = L-glutamine + 2-oxoglutarate + NADH + H(+) [RHEA:13753]
Other members. Genes: HPP92_006727 (A0A835V9D9)
